Gut microbiome atlas model msp_0727: Reactions with no subsystem (part 2 of 2)
Organism: unclassified Clostridiales 4 (metagenomic species pangenome msp_0727)
431 reactions.

reaction | equation | compartment | EC | gene rule | PMID
murein D,D-carboxypeptidase (murein5p5p) (periplasm) | H2O + two linked disacharide pentapeptide murein units (uncrosslinked, middle of chain) ⇌ D-Alanine + two linked disacharide pentapeptide and tetrapeptide murein units (uncrosslinked, middle of chain) | cytosol | 3.4.16.4 | - | -
murein D,D-carboxypeptidase (murein5p4p) (periplasm) | H2O + two linked disacharide pentapeptide and tetrapeptide murein units (uncrosslinked, middle of chain) ⇌ D-Alanine + two linked disacharide tetrapeptide murein units (uncrosslinked, middle of chain) | cytosol | 3.4.16.4 | - | -
murein D,D-carboxypeptidase (murein5p3p) (periplasm) | H2O + two linked disacharide pentapeptide and tripeptide murein units (uncrosslinked, middle of chain) ⇌ D-Alanine + two linked disacharide tetrapeptide and tripeptide murein units (uncrosslinked, middle of chain) | cytosol | 3.4.16.4 | - | -
murein L,D-carboxypeptidase (murein4p4p) (periplasm) | H2O + two linked disacharide tetrapeptide murein units (uncrosslinked, middle of chain) ⇌ D-Alanine + two linked disacharide tetrapeptide and tripeptide murein units (uncrosslinked, middle of chain) | cytosol | 3.4.17.13 | - | -
murein L,D-carboxypeptidase (murein4p3p) (periplasm) | H2O + two linked disacharide tetrapeptide and tripeptide murein units (uncrosslinked, middle of chain) ⇌ D-Alanine + two linked disacharide tripeptide murein units (uncrosslinked, middle of chain) | cytosol | 3.4.17.13 | - | -
murein D,D-endopeptidase (murein5px4p) (periplasm) | H2O + two disacharide linked murein units, pentapeptide crosslinked tetrapeptide (A2pm->D-ala) (middle of chain) ⇌ two linked disacharide pentapeptide and tetrapeptide murein units (uncrosslinked, middle of chain) | cytosol | - | - | -
UDPMurAc(oyl-L-Ala-D-gamma-Glu-L-Lys-D-Ala-D-Ala):undecaprenyl- | Undecaprenylphosphate + UDP-N-acetylmuramoyl-L-alanyl-D-glutamyl-L-lysyl-D-alanyl-D-alanine ⇌ UMP + N-acetylmuramoyl-L-alanyl-D-glutamyl-L-lysyl-D-alanyl-D-alanine-diphosphoundecaprenol | cytosol | 2.7.8.13 | - | -
UDP-N-acetylglucosamine-N-acetylmuramyl-(pentapeptide)pyrophosphoryl-undecaprenol N-acetylglucosamine transferase | UDP-N-acetylglucosamine + N-acetylmuramoyl-L-alanyl-D-glutamyl-L-lysyl-D-alanyl-D-alanine-diphosphoundecaprenol ⇌ UDP + Undecaprenyl-diphospho-N-acetylmuramoyl-(N-acetylglucosamine)-L-alanyl-D-glutamyl-L-lysyl-D-alanyl-D-alanine | cytosol | 2.4.1.227 | - | -
Undecaprenyl-diphospho-N-acetylmuramoyl-(N-acetylglucosamine)- | ATP + NH3 + Undecaprenyl-diphospho-N-acetylmuramoyl-(N-acetylglucosamine)-L-alanyl-D-glutamyl-L-lysyl-D-alanyl-D-alanine → ADP + Phosphate + H+ + Undecaprenyl-diphospho-N-acetylmuramoyl-(N-acetylglucosamine)-L-alanyl-D-glutaminyl-L-lysyl-D-alanyl-D-alanine | cytosol | 6.3.1.2 | - | -
L-iditol:NAD+ 2-oxidoreductase | NADH + H+ + L-Sorbose → NAD + L-Iditol | cytosol | 1.1.1.14 | - | -
5'-ribonucleotide phosphohydrolase | H2O + 5'-Ribonucleotide → Phosphate + H+ + Ribonucleoside | cytosol | 3.1.3.5 | - | -
S-prenyl-L-cysteine:oxygen oxidoreductase | H2O + O2 + Prenyl-L-cysteine → H2O2 + L-Cysteine + Prenal | cytosol | 1.8.3.5 | - | -
FACOAL140(ISO) | ATP + CoA + H+ + fa1 → PPi + AMP + fa1coa | cytosol | 6.2.1.3 | - | -
FACOAL150(anteiso) | ATP + CoA + H+ + fa4 → PPi + AMP + fa4coa | cytosol | 6.2.1.3 | - | -
FACOAL150(ISO) | ATP + CoA + H+ + fa3 → PPi + AMP + fa3coa | cytosol | 6.2.1.3 | - | -
FACOAL160(ISO) | ATP + CoA + H+ + fa6 → PPi + AMP + fa6coa | cytosol | 6.2.1.3 | - | -
FACOAL170(anteiso) | ATP + CoA + H+ + fa12 → PPi + AMP + fa12coa | cytosol | 6.2.1.3 | - | -
FACOAL170(ISO) | ATP + CoA + H+ + fa11 → PPi + AMP + fa11coa | cytosol | 6.2.1.3 | - | -
Dinucleotide nucleotidohydrolase | H2O + Dinucleotide → 2 Mononucleotide | cytosol | 3.6.1.9 | - | -
rxn05778 | NADH + NH3 + 2-Oxo acid → H2O + NAD + alpha-Amino acid | cytosol | 1.4.1.1, 1.4.1.2, 1.4.1.3, 1.4.1.4, 1.4.1.5, 1.4.1.7, 1.4.1.8, 1.4.1.9, 1.4.1.10, 1.4.1.12, 1.4.1.15, 1.4.1.19, 1.4.1.20 | - | -
rxn05779 | NADPH + NH3 + 2-Oxo acid → H2O + NADP + alpha-Amino acid | cytosol | 1.4.1.1, 1.4.1.2, 1.4.1.3, 1.4.1.4, 1.4.1.5, 1.4.1.7, 1.4.1.8, 1.4.1.9, 1.4.1.10, 1.4.1.12, 1.4.1.15, 1.4.1.19, 1.4.1.20 | - | -
Acyl phosphate phosphohydrolase | H2O + Acyl phosphate → Phosphate + Carboxylic acid + 2 H+ | cytosol | 3.6.1.7 | - | -
Secondary_alcohol:NAD+ oxidoreductase | NADH + H+ + Ketone → NAD + Secondary alcohol | cytosol | 1.1.1.1 | - | -
Orthophosphoric-monoester phosphohydrolase (alkaline optimum) | H2O + Phosphate monoester → Phosphate + Alcohol + H+ | cytosol | 3.1.3.1, 3.1.3.2 | - | -
L-Histidinal:NAD+ oxidoreductase | 2 NADH + H+ + L-Histidine → H2O + 2 NAD + L-Histidinal | cytosol | 1.1.1.23 | - | -
2-Lysophosphatidylcholine acylhydrolase | 2 H2O + Lecithin → 2 Carboxylic acid + 2 H+ + Glycerophosphocholine | cytosol | 3.1.1.5 | - | -
L-Ornithine:2-oxo-acid aminotransferase | Ornithine + 2-Oxo acid ⇌ H+ + L-Glutamate5-semialdehyde + L-Amino acid | cytosol | 2.6.1.13 | - | -
glutamate-5-semialdehyde dehydrogenase | NADH + L-Glutamyl 5-phosphate ⇌ NAD + Phosphate + L-Glutamate5-semialdehyde | cytosol | 1.2.1.41 | - | -
acyl-[acyl-carrier-protein]:NAD+ oxidoreductase | NADH + H+ + trans-2,3-Dehydroacyl-[acyl-carrier protein] → NAD + Acyl-[acyl-carrier protein] | cytosol | 1.3.1.9 | - | -
Acyl-[acyl-carrier protein]:NADP+ oxidoreductase (A-specific) | NADPH + H+ + trans-2,3-Dehydroacyl-[acyl-carrier protein] → NADP + Acyl-[acyl-carrier protein] | cytosol | 1.3.1.10, 1.3.1.39 | - | -
NADH:ubiquinone oxidoreductase | NADH + H+ + Q → NAD + QH2 | cytosol | 1.6.5.3 | - | -
ATP:protein-L-histidine N(pi)-phosphotransferase | ADP + H+ + Protein N-pros-phosphohistidine → ATP + Protein histidine | cytosol | 2.7.13.1 | - | -
rxn06285 | S-Adenosyl-L-methionine + DNA adenine → S-Adenosyl-homocysteine + H+ + DNA 6-methylaminopurine | cytosol | 2.1.1.72 | - | -
tRNA-uridine uracilmutase | tRNA uridine → tRNA pseudouridine | cytosol | 5.4.99.12 | - | -
alpha-L-fucoside fucohydrolase | H2O + alpha-L-Fucoside → Alcohol + L-Fucose | cytosol | 3.2.1.51 | - | -
rxn06394 | H2O + GM3 → Neu5Ac + LacCer | cytosol | 3.2.1.18 | - | -
5,10-Methylenetetrahydrofolate:tRNA-UpsiC | 5-10-Methylenetetrahydrofolate + FADH2 + tRNA UpsiC → FAD + Tetrahydrofolate + tRNA TpsiC | cytosol | 2.1.1.74 | - | -
tRNA-guanine:queuine tRNA-ribosyltransferase | Base Q + tRNA guanine → H+ + Guanine + tRNA queuine | cytosol | 2.4.2.29 | - | -
(S)-2-haloacid halidohydrolase | H2O + (S)-2-Haloacid ⇌ 2 H+ + Halide + (R)-2-Hydroxyacid | cytosol | 3.8.1.2, 3.8.1.10 | - | -
UDPglucose:poly(glycerol-phosphate) alpha-D-glucosyltransferase | UDP-glucose + (Glycerophosphate)n ⇌ UDP + alpha-D-Glucosylpoly(glycerol phosphate) | cytosol | 2.4.1.52 | - | -
S-(2-Hydroxyacyl)glutathione hydrolase | H2O + S-(2-Hydroxyacyl)glutathione → GSH + 2-Hydroxy carboxylate | cytosol | 3.1.2.6 | - | -
Aminoacyl-tRNA aminoacylhydrolase | H2O + N-Substituted aminoacyl-tRNA → H+ + tRNA + N-Substituted amino acid | cytosol | 3.1.1.29 | - | -
ATP:[isocitrate dehydrogenase (NADP+)] phosphotransferase | ATP + [Isocitrate dehydrogenase (NADP+)] → ADP + [Isocitrate dehydrogenase (NADP+)] phosphate | cytosol | 2.7.11.5 | - | -
Digalactosyl-diacylglycerol galactohydrolase | H2O + DGDG → Galactose + MGDG | cytosol | 3.2.1.22 | - | -
Biotin:apo-[acetyl-CoA:carbondioxide ligase (ADP-forming)] ligase | ATP + H+ + BIOT + Apo-[acetyl-CoA carboxylase] → PPi + AMP + Holo-[acetyl-CoA carboxylase] | cytosol | 6.3.4.15 | - | -
rxn06760 | H2O + GD1a → Neu5Ac + GM1 | cytosol | 3.2.1.18 | - | -
D-Galactosyl-N-acetyl-D-galactosaminyl-(N-acetylneuraminyl)-D- | H2O + GM1 → Galactose + GM2 | cytosol | 3.2.1.23 | - | -
rxn06752 | H2O + GM2 → Neu5Ac + GA2 | cytosol | 3.2.1.18 | - | -
Formate acetyltransferase-glycine | S-Adenosyl-L-methionine + Dihydroflavodoxin + [Formate C-acetyltransferase]-glycine ⇌ L-Methionine + 5'-Deoxyadenosine + Flavodoxin semiquinone + [Formate C-acetyltransferase]-glycin-2-yl radical | cytosol | 1.97.1.4 | - | -
L-methionine:thioredoxin-disulfide S-oxidoreductase | H2O + L-Methionine + trdox ⇌ trdrd + L-Methionine (S)-S-oxide | cytosol | 1.8.4.11, 1.8.4.13 | - | -
cysteine synthase (Thiosulfate) | H2S2O3 + O-Acetyl-L-serine + trdrd → Acetate + Sulfite + L-Cysteine + trdox | cytosol | 4.2.99.8, 2.5.1.47, 2.5.1.49 | - | -
Acetate:citrate-(pro-3S)-lyase(thiol-form) ligase (AMP-forming) | ATP + Acetate + H+ + Citrate (pro-3S)-lyase (thiol form) ⇌ PPi + AMP + Citrate (pro-3S)-lyase (acetyl form) | cytosol | 6.2.1.22 | - | -
peptide-L-methionine:thioredoxin-disulfide S-oxidoreductase | H2O + trdox + Peptide-L-methionine ⇌ trdrd + Peptide-L-methionine (S)-S-oxide | cytosol | 1.8.4.11 | - | -
2'-Deoxyribonucleoside triphosphate:oxydized-thioredoxin | Ribonucleoside triphosphate + trdrd → H2O + 2'-Deoxyribonucleoside triphosphate + trdox | cytosol | 1.17.4.2 | - | -
Cyanoglycoside glucohydrolase | H2O + Cyanoglycoside → D-Glucose + Cyanohydrin | cytosol | 3.2.1.21 | - | -
rxn06889 | cis-3-Chloro-2-propene-1-ol → 2 H+ + cis-3-Chloroallyl aldehyde | cytosol | 1.1.1.1 | - | -
Formyl-L-methionyl peptide amidohydrolase | H2O + Formyl-L-methionyl peptide ⇌ Formate + H+ + Methionyl peptide | cytosol | 3.5.1.88 | - | -
rubredoxin:superoxide oxidoreductase | 2 H+ + O2- + Reduced rubredoxin ⇌ H2O2 + Oxidized rubredoxin | cytosol | 1.15.1.2 | - | -
rxn07056 | H2O + Amide → NH3 + Carboxylic acid | cytosol | 3.5.1.1, 3.5.1.2, 3.5.1.3, 3.5.1.4, 3.5.1.5, 3.5.1.6, 3.5.1.12, 3.5.1.19, 3.5.1.20, 3.5.1.29, 3.5.1.30, 3.5.1.35, 3.5.1.38, 3.5.1.42, 3.5.1.43, 3.5.1.44 | - | -
rxn07059 | NH3 + Amide → H2O + H+ + Amidines | cytosol | 3.5.3.5, 3.5.3.6, 3.5.3.9, 3.5.3.12, 3.5.3.13 | - | -
alpha-D-glucuronate:N-acetyl-beta-D-galactosaminyl-(1->4)-beta-D- | UDPglucuronate + N-Acetyl-beta-D-galactosaminyl-(1->4)-beta-D- glucuronosylproteoglycan ⇌ UDP + beta-D-Glucuronosyl-(1->3)-N-acetyl-beta-D-galactosaminyl-(1->4)- beta-D-glucuronosylproteoglycan | cytosol | 2.4.1.226 | - | -
3-oxoacyl-[acyl-carrier-protein] reductase (n-C12:1) | NADPH + H+ + 3-oxo-cis-dodec-5-enoyl-[acyl-carrier protein] → NADP + (R)-3-hydroxy-cis-dodec-5-enoyl-[acyl-carrier protein] | cytosol | 1.1.1.100 | - | -
3-oxoacyl-[acyl-carrier-protein] reductase (n-C14:1) | NADPH + H+ + 3-oxo-cis-myristol-7-eoyl-[acyl-carrier protein] → NADP + (R)-3-hydroxy-cis-myristol-7-eoyl-[acyl-carrier protein] | cytosol | 1.1.1.100 | - | -
3-oxoacyl-[acyl-carrier-protein] reductase (n-C16:1) | NADPH + H+ + 3-oxo-cis-palm-9-eoyl-[acyl-carrier protein] → NADP + (R)-3-hydroxy-cis-palm-9-eoyl-[acyl-carrier protein] | cytosol | 1.1.1.100 | - | -
3-oxoacyl-[acyl-carrier-protein] reductase (n-C18:0) | NADPH + H+ + 3-Oxooctadecanoyl-[acyl-carrier protein] → NADP + R-3-Hydroxyoctadecanoyl-acyl-carrierprotein- | cytosol | 1.1.1.100 | - | -
3-oxoacyl-[acyl-carrier-protein] reductase (n-C18:1) | NADPH + H+ + 3-oxo-cis-vacc-11-enoyl-[acyl-carrier protein] → NADP + (R)-3-hydroxy-cis-vacc-11-enoyl-[acyl-carrier protein] | cytosol | 1.1.1.100 | - | -
3-oxoacyl-[acyl-carrier-protein] reductase (n-C4:0) | NADPH + H+ + Acetoacetyl-ACP → NADP + (R)-3-Hydroxyacyl-[acyl-carrier protein] | cytosol | 1.1.1.100 | - | -
N-acetyl-D-galactosamine 1-phosphatase (periplasm) | H2O + N-Acetyl-D-galactosamine 1-phosphate → Phosphate + H+ + N-Acetyl-D-chondrosamine | cytosol | 3.1.3.10 | - | -
N-acetyl-D-glucosamine 1-phosphatase (periplasm) | H2O + N-Acetyl-D-glucosamine1-phosphate → Phosphate + H+ + N-Acetyl-D-glucosamine | cytosol | 3.1.3.10 | - | -
diacylglycerol kinase (n-C12:0) | ATP + 1,2-Diacyl-sn-glycerol didodecanoyl → ADP + 1,2-didodecanoyl-sn-glycerol 3-phosphate | cytosol | 2.7.1.107 | - | -
diacylglycerol kinase (n-C14:0) | ATP + 1,2-Diacyl-sn-glycerol ditetradecanoyl → ADP + 1,2-ditetradecanoyl-sn-glycerol 3-phosphate | cytosol | 2.7.1.107 | - | -
diacylglycerol kinase (n-C14:1) | ATP + 1,2-Diacyl-sn-glycerol ditetradec-7-enoyl → ADP + 1,2-ditetradec-7-enoyl-sn-glycerol 3-phosphate | cytosol | 2.7.1.107 | - | -
diacylglycerol kinase (n-C16:0) | ATP + 1,2-Diacyl-sn-glycerol dihexadecanoyl → ADP + 1,2-dihexadecanoyl-sn-glycerol 3-phosphate | cytosol | 2.7.1.107 | - | -
diacylglycerol kinase (n-C16:1) | ATP + 1,2-Diacyl-sn-glycerol dihexadec-9-enoyl → ADP + 1,2-dihexadec-9-enoyl-sn-glycerol 3-phosphate | cytosol | 2.7.1.107 | - | -
diacylglycerol kinase (n-C18:0) | ATP + 1,2-Diacyl-sn-glycerol dioctadecanoyl → ADP + 1,2-dioctadecanoyl-sn-glycerol 3-phosphate | cytosol | 2.7.1.107 | - | -
diacylglycerol kinase (n-C18:1) | ATP + 1,2-Diacyl-sn-glycerol dioctadec-11-enoyl → ADP + 1,2-dioctadec-11-enoyl-sn-glycerol 3-phosphate | cytosol | 2.7.1.107 | - | -
enoyl-[acyl-carrier-protein] reductase (NADH) (n-C12:1) | NADH + H+ + trans-3-cis-5-dodecenoyl-[acyl-carrier protein] → NAD + cis-dodec-5-enoyl-[acyl-carrier protein] | cytosol | 1.3.1.9 | - | -
enoyl-[acyl-carrier-protein] reductase (NADPH) (n-C12:1) | NADPH + H+ + trans-3-cis-5-dodecenoyl-[acyl-carrier protein] → NADP + cis-dodec-5-enoyl-[acyl-carrier protein] | cytosol | 1.3.1.10 | - | -
enoyl-[acyl-carrier-protein] reductase (NADH) (n-C14:1) | NADH + H+ + trans-3-cis-7-myristoleoyl-[acyl-carrier protein] → NAD + Tetradecenoyl-ACP | cytosol | 1.3.1.9 | - | -
enoyl-[acyl-carrier-protein] reductase (NADPH) (n-C14:1) | NADPH + H+ + trans-3-cis-7-myristoleoyl-[acyl-carrier protein] → NADP + Tetradecenoyl-ACP | cytosol | 1.3.1.10 | - | -
enoyl-[acyl-carrier-protein] reductase (NADH) (n-C16:1) | NADH + H+ + trans-3-cis-9-palmitoleoyl-[acyl-carrier protein] → NAD + Hexadecenoyl-ACP | cytosol | 1.3.1.9 | - | -
enoyl-[acyl-carrier-protein] reductase (NADPH) (n-C16:1) | NADPH + H+ + trans-3-cis-9-palmitoleoyl-[acyl-carrier protein] → NADP + Hexadecenoyl-ACP | cytosol | 1.3.1.10 | - | -
enoyl-[acyl-carrier-protein] reductase (NADH) (n-C18:0) | NADH + H+ + trans-octadec-2-enoyl-[acyl-carrier protein] → NAD + Octadecanoyl-ACP | cytosol | 1.3.1.9 | - | -
enoyl-[acyl-carrier-protein] reductase (NADPH) (n-C18:0) | NADPH + H+ + trans-octadec-2-enoyl-[acyl-carrier protein] → NADP + Octadecanoyl-ACP | cytosol | 1.3.1.10 | - | -
enoyl-[acyl-carrier-protein] reductase (NADH) (n-C18:1) | NADH + H+ + trans-3-cis-11-vacceoyl-[acyl-carrier protein] → NAD + Octadecenoyl-ACP | cytosol | 1.3.1.9 | - | -
enoyl-[acyl-carrier-protein] reductase (NADPH) (n-C18:1) | NADPH + H+ + trans-3-cis-11-vacceoyl-[acyl-carrier protein] → NADP + Octadecenoyl-ACP | cytosol | 1.3.1.10 | - | -
fatty-acid-CoA ligase (decanoate transport via vectoral Co-A coupling) | ATP + CoA + H+ + Decanoate → PPi + AMP + Decanoyl-CoA | cytosol | 6.2.1.3 | - | -
fatty-acid-CoA ligase (hexanoate transport via vectoral Co-A coupling) | ATP + CoA + H+ + Hexanoate → PPi + AMP + Hexanoyl-CoA | cytosol | 6.2.1.3 | - | -
fatty-acid-CoA ligase (octanoate transport via vectoral Co-A coupling) | ATP + CoA + H+ + octanoate → PPi + AMP + Octanoyl-CoA | cytosol | 6.2.1.3 | - | -
D-galactose 1-phosphatase | H2O + D-Galactose 1-phosphate → Phosphate + H+ + Galactose | cytosol | 3.1.3.10 | - | -
Glycerophosphodiester phosphodiesterase (Glycerophosphoserine) | H2O + Glycerophosphoserine → L-Serine + Glycerol-3-phosphate | cytosol | 3.1.4.46 | - | -
3-hydroxyacyl-CoA dehydrogenase (3-oxooctadecanoyl-CoA) | NAD + (S)-3-Hydroxyoctadecanoyl-CoA ⇌ NADH + H+ + 3-Oxostearoyl-CoA | cytosol | 1.1.1.35 | - | -
Lysophospholipase L1 (2-acylglycerophosphoethanolamine, n-C12:0) (periplasm) | H2O + 1-Acyl-sn-glycero-3-phosphoethanolamine dodecanoyl → H+ + Glycerophosphoethanolamine + ddca | cytosol | 3.1.1.5 | - | -
Lysophospholipase L1 (2-acylglycerophosphoethanolamine, n-C14:0) (periplasm) | H2O + 1-Acyl-sn-glycero-3-phosphoethanolamine tetradecanoyl → H+ + Glycerophosphoethanolamine + Myristic acid | cytosol | 3.1.1.5 | - | -
Lysophospholipase L1 (2-acylglycerophosphoethanolamine, n-C14:1) (periplasm) | H2O + 1-Acyl-sn-glycero-3-phosphoethanolamine tetradec-7-enoyl → H+ + Glycerophosphoethanolamine + tetradecenoate | cytosol | 3.1.1.5 | - | -
Lysophospholipase L1 (2-acylglycerophosphoethanolamine, n-C16:0) (periplasm) | H2O + 1-Acyl-sn-glycero-3-phosphoethanolamine hexadecanoyl → H+ + Palmitate + Glycerophosphoethanolamine | cytosol | 3.1.1.5 | - | -
Lysophospholipase L1 (2-acylglycerophosphoethanolamine, n-C16:1) (periplasm) | H2O + 1-Acyl-sn-glycero-3-phosphoethanolamine hexadec-9-enoyl → H+ + Glycerophosphoethanolamine + hexadecenoate | cytosol | 3.1.1.5 | - | -
Lysophospholipase L1 (2-acylglycerophosphoethanolamine, n-C18:0) (periplasm) | H2O + H+ + L-2-Lysophosphatidylethanolamine → Glycerophosphoethanolamine + ocdca | cytosol | 3.1.1.5 | - | -
Lysophospholipase L1 (2-acylglycerophosphoethanolamine, n-C18:1) (periplasm) | H2O + L-2-Lysophosphatidylethanolamine → H+ + Glycerophosphoethanolamine + octadecenoate | cytosol | 3.1.1.5 | - | -
Lysophospholipase L1 (2-acylglycerophosphoglycerol, n-C12:0) (periplasm) | H2O + 1-Acyl-sn-glycero-3-phosphoglycerol dodecanoyl → H+ + ddca + Glycerophosphoglycerol | cytosol | 3.1.1.5 | - | -
Glycerophosphodiester phosphodiesterase (Glycerophosphoglycerol) | H2O + Glycerophosphoglycerol → Glycerol-3-phosphate + Glycerol | cytosol | 3.1.4.46 | - | -
Lysophospholipase L1 (2-acylglycerophosphoglycerol, n-C14:0) (periplasm) | H2O + 1-Acyl-sn-glycero-3-phosphoglycerol tetradecanoyl → H+ + Glycerophosphoglycerol + Myristic acid | cytosol | 3.1.1.5 | - | -
Lysophospholipase L1 (2-acylglycerophosphoglycerol, n-C14:1) (periplasm) | H2O + 1-Acyl-sn-glycero-3-phosphoglycerol tetradec-7-enoyl → H+ + Glycerophosphoglycerol + tetradecenoate | cytosol | 3.1.1.5 | - | -
Lysophospholipase L1 (2-acylglycerophosphoglycerol, n-C16:0) (periplasm) | H2O + 1-Acyl-sn-glycero-3-phosphoglycerol hexadecanoyl → H+ + Palmitate + Glycerophosphoglycerol | cytosol | 3.1.1.5 | - | -
Lysophospholipase L1 (2-acylglycerophosphoglycerol, n-C16:1) (periplasm) | H2O + 1-Acyl-sn-glycero-3-phosphoglycerol hexadec-9-enoyl → H+ + Glycerophosphoglycerol + hexadecenoate | cytosol | 3.1.1.5 | - | -
Lysophospholipase L1 (2-acylglycerophosphoglycerol, n-C18:0) (periplasm) | H2O + 1-Acyl-sn-glycero-3-phosphoglycerol octadecanoyl → H+ + ocdca + Glycerophosphoglycerol | cytosol | 3.1.1.5 | - | -
Lysophospholipase L1 (2-acylglycerophosphoglycerol, n-C18:1) (periplasm) | H2O + 1-Acyl-sn-glycero-3-phosphoglycerol octadec-11-enoyl → H+ + Glycerophosphoglycerol + octadecenoate | cytosol | 3.1.1.5 | - | -
Lysophospholipase L2 (2-acylglycerophosphotidate, n-C12:0) | H2O + 2-dodecanoyl-sn-glycerol 3-phosphate → H+ + Glycerol-3-phosphate + ddca | cytosol | 3.1.1.5 | - | -
Lysophospholipase L2 (2-acylglycerophosphotidate, n-C14:0) | H2O + 2-tetradecanoyl-sn-glycerol 3-phosphate → H+ + Glycerol-3-phosphate + Myristic acid | cytosol | 3.1.1.5 | - | -
Lysophospholipase L2 (2-acylglycerophosphotidate, n-C14:1) | H2O + 2-tetradec-7-enoyl-sn-glycerol 3-phosphate → H+ + Glycerol-3-phosphate + tetradecenoate | cytosol | 3.1.1.5 | - | -
Lysophospholipase L2 (2-acylglycerophosphotidate, n-C16:0) | H2O + 2-hexadecanoyl-sn-glycerol 3-phosphate → H+ + Glycerol-3-phosphate + Palmitate | cytosol | 3.1.1.5 | - | -
Lysophospholipase L2 (2-acylglycerophosphotidate, n-C16:1) | H2O + 2-hexadec-9-enoyl-sn-glycerol 3-phosphate → H+ + Glycerol-3-phosphate + hexadecenoate | cytosol | 3.1.1.5 | - | -
Lysophospholipase L2 (2-acylglycerophosphotidate, n-C18:0) | H2O + 2-octadecanoyl-sn-glycerol 3-phosphate → H+ + Glycerol-3-phosphate + ocdca | cytosol | 3.1.1.5 | - | -
Lysophospholipase L2 (2-acylglycerophosphotidate, n-C18:1) | H2O + 2-octadec-11-enoyl-sn-glycerol 3-phosphate → H+ + Glycerol-3-phosphate + octadecenoate | cytosol | 3.1.1.5 | - | -
Lysophospholipase L2 (2-acylglycerophosphoethanolamine, n-C12:0) | H2O + 2-Acyl-sn-glycero-3-phosphoethanolamine dodecanoyl → H+ + Glycerophosphoethanolamine + ddca | cytosol | 3.1.1.5 | - | -
Lysophospholipase L2 (2-acylglycerophosphoethanolamine, n-C14:0) | H2O + 2-Acyl-sn-glycero-3-phosphoethanolamine tetradecanoyl → H+ + Glycerophosphoethanolamine + Myristic acid | cytosol | 3.1.1.5 | - | -
Lysophospholipase L2 (2-acylglycerophosphoethanolamine, n-C14:1) | H2O + 2-Acyl-sn-glycero-3-phosphoethanolamine tetradec-7-enoyl → H+ + Glycerophosphoethanolamine + tetradecenoate | cytosol | 3.1.1.5 | - | -
Lysophospholipase L2 (2-acylglycerophosphoethanolamine, n-C16:0) | H2O + 2-Acyl-sn-glycero-3-phosphoethanolamine (n-C16:0) → H+ + Palmitate + Glycerophosphoethanolamine | cytosol | 3.1.1.5 | - | -
Lysophospholipase L2 (2-acylglycerophosphoethanolamine, n-C16:1) | H2O + 2-Acyl-sn-glycero-3-phosphoethanolamine hexadec-9-enoyl → H+ + Glycerophosphoethanolamine + hexadecenoate | cytosol | 3.1.1.5 | - | -
Lysophospholipase L2 (2-acylglycerophosphoethanolamine, n-C18:0) | H2O + 2-Acyl-sn-glycero-3-phosphoethanolamine (n-C18:0) → H+ + Glycerophosphoethanolamine + ocdca | cytosol | 3.1.1.5 | - | -
Lysophospholipase L2 (2-acylglycerophosphoethanolamine, n-C18:1) | H2O + 2-Acyl-sn-glycero-3-phosphoethanolamine octadec-11-enoyl → H+ + Glycerophosphoethanolamine + octadecenoate | cytosol | 3.1.1.5 | - | -
Lysophospholipase L2 (2-acylglycerophosphoglycerol, n-C12:0) | H2O + 2-Acyl-sn-glycero-3-phosphoglycerol dodecanoyl → H+ + ddca + Glycerophosphoglycerol | cytosol | 3.1.1.5 | - | -
Lysophospholipase L2 (2-acylglycerophosphoglycerol, n-C14:0) | H2O + 2-Acyl-sn-glycero-3-phosphoglycerol tetradecanoyl → H+ + Glycerophosphoglycerol + Myristic acid | cytosol | 3.1.1.5 | - | -
Lysophospholipase L2 (2-acylglycerophosphoglycerol, n-C14:1) | H2O + 2-Acyl-sn-glycero-3-phosphoglycerol tetradec-7-enoyl → H+ + Glycerophosphoglycerol + tetradecenoate | cytosol | 3.1.1.5 | - | -
Lysophospholipase L2 (2-acylglycerophosphoglycerol, n-C16:0) | H2O + 2-Acyl-sn-glycero-3-phosphoglycerol hexadecanoyl → H+ + Palmitate + Glycerophosphoglycerol | cytosol | 3.1.1.5 | - | -
Lysophospholipase L2 (2-acylglycerophosphoglycerol, n-C16:1) | H2O + 2-Acyl-sn-glycero-3-phosphoglycerol hexadec-9-enoyl → H+ + Glycerophosphoglycerol + hexadecenoate | cytosol | 3.1.1.5 | - | -
Lysophospholipase L2 (2-acylglycerophosphoglycerol, n-C18:0) | H2O + 2-Acyl-sn-glycero-3-phosphoglycerol octadecanoyl → H+ + ocdca + Glycerophosphoglycerol | cytosol | 3.1.1.5 | - | -
Lysophospholipase L2 (2-acylglycerophosphoglycerol, n-C18:1) | H2O + 2-Acyl-sn-glycero-3-phosphoglycerol octadec-11-enoyl → H+ + Glycerophosphoglycerol + octadecenoate | cytosol | 3.1.1.5 | - | -
murein L,D-carboxypeptidase (murein5px4p) (periplasm) | H2O + two disacharide linked murein units, pentapeptide crosslinked tetrapeptide (A2pm->D-ala) (middle of chain) ⇌ Ala-Ala + two disacharide linked murein units, tripeptide crosslinked tetrapeptide (A2pm->D-ala) (middle of chain) | cytosol | 3.4.17.13 | - | -
murein L,D-carboxypeptidase (murein5p5p) (periplasm) | H2O + two linked disacharide pentapeptide murein units (uncrosslinked, middle of chain) ⇌ Ala-Ala + two linked disacharide pentapeptide and tripeptide murein units (uncrosslinked, middle of chain) | cytosol | 3.4.17.13 | - | -
murein L,D-carboxypeptidase (murein5px3p) (periplasm) | H2O + two disacharide linked murein units, pentapeptide corsslinked tripeptide (A2pm->A2pm) (middle of chain) ⇌ Ala-Ala + two disacharide linked murein units, tripeptide crosslinked tripeptide (A2pm->A2pm) (middle of chain) | cytosol | 3.4.17.13 | - | -
5'-nucleotidase (dIMP) | H2O + dIMP → Phosphate + H+ + Deoxyinosine | cytosol | 3.1.3.5 | - | -
L-sorbitol dehydrogenase (L-sorbose-producing) | NADH + H+ + L-Sorbose → NAD + D-Gulitol | cytosol | 1.1.1.14 | - | -
1,4-alpha-glucan branching enzyme | Amylose ⇌ Glycogen | cytosol | 2.4.1.18 | - | -
cpd00155 phosphorylase | Phosphate + H+ + Glycogen ⇌ Glucose-1-phosphate + glycogen(n-1) | cytosol | 2.4.1.1 | - | -
glycogen phosphorylase | Phosphate + H+ + branching glycogen ⇌ Glucose-1-phosphate + glycogen(n-1)branch | cytosol | 2.4.1.1 | - | -
glycogen synthase (ADPGlc) | ADPglucose + glycogen(n-1) ⇌ ADP + Glycogen | cytosol | 2.4.1.21 | - | -
1,4-alpha-glucan branching enzyme (glycogen -> bglycogen) | Glycogen ⇌ branching glycogen | cytosol | 2.4.1.18 | - | -
glycogen synthase (UDPGlc) | UDP-glucose + glycogen(n-1) ⇌ UDP + Glycogen | cytosol | 2.4.1.11 | - | -
fatty-acid--CoA ligase (n-C26:0), peroxisomal | ATP + CoA + H+ + hexacosanoate → PPi + AMP + Hexacosanoyl-CoA | cytosol | 6.2.1.3 | - | -
fatty-acid--CoA ligase (n-C24:0), peroxisomal | ATP + CoA + H+ + tetracosanoate → PPi + AMP + Lignoceroyl-CoA | cytosol | 6.2.1.3 | - | -
fatty-acid--CoA ligase (octadecynoate) | ATP + CoA + H+ + octadecynoate → PPi + AMP + Octadecynoyl-CoA | cytosol | 6.2.1.3 | - | -
3-hydroxyacyl-CoA dehydrogenase (3-oxohexacosyl-CoA), peroxisomal | NADH + H+ + 3-Oxohexacosyl-CoA → NAD + (S)-3-Hydroxyhexacosyl-CoA | cytosol | 1.1.1.35 | - | -
4-amino-5-hydroxymethyl-2-methylpyrimidine synthetase | AIR → Phosphate + Glycolaldehyde + Toxopyrimidine | cytosol | - | - | -
dihydroxy-acid dehydratase (2,3-dihydroxy-3-methylpentanoate) | 2,3-Dihydroxy-3-methylvalerate → H2O + (R)-2-Oxo-3-methylpentanoate | cytosol | 4.2.1.9 | - | -
alpha-amylase | Starch ⇌ Dextrin | cytosol | 3.2.1.1 | - | -
alpha-N-arabinofuranosidase | 2 H2O + Arabinan ⇌ 3 L-Arabinose | cytosol | 3.2.1.55 | - | -
xylan 1,4-beta-xylosidase | H2O + 1,4-beta-D-Xylan ⇌ Xylose | cytosol | 3.2.1.37 | - | -
fatty-acid--CoA ligase (Iso-C16:1) | ATP + CoA + Fatty acid (Iso-C16:1) → PPi + AMP + Iso-C16:1 CoA | cytosol | 6.2.1.3 | - | -
fatty-acid--CoA ligase (anteiso-C17:1) | ATP + CoA + Fatty acid (Anteiso-C17:1) → PPi + AMP + Anteiso-C17:1 CoA | cytosol | 6.2.1.3 | - | -
fatty-acid--CoA ligase (Iso-C17:1) | ATP + CoA + Fatty acid (Iso-C17:1) → PPi + AMP + Iso-C17:1 CoA | cytosol | 6.2.1.3 | - | -
dCMP deaminase (CMP) | H2O + CMP + H+ → NH3 + UMP | cytosol | 3.5.4.12 | - | -
NAD kinase (GTP) | NAD + GTP → NADP + GDP | cytosol | 2.7.1.23 | - | -
NAD kinase (dGTP) | NAD + dGTP → NADP + dGDP | cytosol | 2.7.1.23 | - | -
NAD kinase (dTTP) | NAD + TTP → NADP + dTDP | cytosol | 2.7.1.23 | - | -
Phosphatidylglycerol phosphate phosphatase (Ecoli) | H2O + Phosphatidylglycerophosphate → Phosphate + H+ + Phospatidylglycerol (Ecoli) | cytosol | 3.1.3.27 | - | -
CDP-glycerol:poly(glycerophosphate) glycerophosphotransferase | 45 CDPglycerol + N-Acetyl-beta-D-mannosaminyl-1,4-N-acetyl-D- glucosaminyldiphosphoundecaprenol → 45 CMP + Prenol-45n teichoic acid | cytosol | 2.7.8.12 | - | -
Poly(glycerol-phosphate) alpha-glucosyltransferase | 45 UDP-glucose + Prenol-45n teichoic acid → 45 UDP + Prenol-45n teichoic acid-glucose substituted | cytosol | 2.4.1.52 | - | -
isoheptadecanoyl-Diacylglycerol kinase | ATP + 1,2-Diisoheptadecanoyl-sn-glycerol → ADP + 1,2-diisoheptadecanoyl-sn-glycerol 3-phosphate | cytosol | 2.7.1.107 | - | -
anteisoheptadecanoyl-Diacylglycerol kinase | ATP + 1,2-Dianteisoheptadecanoyl-sn-glycerol → ADP + 1,2-dianteisoheptadecanoyl-sn-glycerol 3-phosphate | cytosol | 2.7.1.107 | - | -
isotetradecanoyl-Diacylglycerol kinase | ATP + 1,2-Diisotetradecanoyl-sn-glycerol → ADP + 1,2-diisotetradecanoyl-sn-glycerol 3-phosphate | cytosol | 2.7.1.107 | - | -
isopentadecanoyl-Diacylglycerol kinase | ATP + 1,2-Diisopentadecanoyl-sn-glycerol → ADP + 1,2-diisopentadecanoyl-sn-glycerol 3-phosphate | cytosol | 2.7.1.107 | - | -
anteisopentadecanoyl-Diacylglycerol kinase | ATP + 1,2-Dianteisopentadecanoyl-sn-glycerol → ADP + 1,2-dianteisopentadecanoyl-sn-glycerol 3-phosphate | cytosol | 2.7.1.107 | - | -
isohexadecanoyl-Diacylglycerol kinase | ATP + 1,2-Diisohexadecanoyl-sn-glycerol → ADP + 1,2-diisohexadecanoyl-sn-glycerol 3-phosphate | cytosol | 2.7.1.107 | - | -
palmitoyl-lipoteichoic acid synthesis (n=24), linked, unsubstituted | 24 CDPglycerol + Diglucosyl-1,2 dipalmitoylglycerol → 24 CMP + Palmitoyllipoteichoic acid (n=24), linked, unsubstituted | cytosol | 2.7.8.12 | - | -
palmitoyl-lipoteichoic acid synthesis (n=24), linked, glucose substituted | 24 UDP-glucose + Palmitoyllipoteichoic acid (n=24), linked, unsubstituted → 24 UDP + Palmitoyllipoteichoic acid (n=24), linked, glucose substituted | cytosol | 2.4.1.52 | - | -
myristoyl-lipoteichoic acid synthesis (n=24), linked, unsubstituted | 24 CDPglycerol + Diglucosyl-1,2 dimyristoylglycerol → 24 CMP + Myristoyllipoteichoic acid (n=24), linked, unsubstituted | cytosol | 2.7.8.12 | - | -
myristoyl-lipoteichoic acid synthesis (n=24), linked, glucose substituted | 24 UDP-glucose + Myristoyllipoteichoic acid (n=24), linked, unsubstituted → 24 UDP + Myristoyllipoteichoic acid (n=24), linked, glucose substituted | cytosol | 2.4.1.52 | - | -
stearoyl-lipoteichoic acid synthesis (n=24), linked, unsubstituted | 24 CDPglycerol + Diglucosyl-1,2 distearoylglycerol → 24 CMP + Stearoyllipoteichoic acid (n=24), linked, unsubstituted | cytosol | 2.7.8.12 | - | -
stearoyl-lipoteichoic acid synthesis (n=24), linked, glucose substituted | 24 UDP-glucose + Stearoyllipoteichoic acid (n=24), linked, unsubstituted → 24 UDP + Stearoyllipoteichoic acid (n=24), linked, glucose substituted | cytosol | 2.4.1.52 | - | -
isoheptadecanoyl-lipoteichoic acid synthesis (n=24), linked, unsubstituted | 24 CDPglycerol + Diglucosyl-1,2 diisoheptadecanoylglycerol → 24 CMP + Isoheptadecanoyllipoteichoic acid (n=24), linked, unsubstituted | cytosol | 2.7.8.12 | - | -
isoheptadecanoyl-lipoteichoic acid synthesis (n=24), linked, glucose substituted | 24 UDP-glucose + Isoheptadecanoyllipoteichoic acid (n=24), linked, unsubstituted → 24 UDP + Isoheptadecanoyllipoteichoic acid (n=24), linked, glucose substituted | cytosol | 2.4.1.52 | - | -
anteisoheptadecanoyl-lipoteichoic acid synthesis (n=24), linked, unsubstituted | 24 CDPglycerol + Diglucosyl-1,2 dianteisoheptadecanoylglycerol → 24 CMP + Anteisoheptadecanoyllipoteichoic acid (n=24), linked, unsubstituted | cytosol | 2.7.8.12 | - | -
anteisoheptadecanoyl-lipoteichoic acid synthesis (n=24), linked, glucose substituted | 24 UDP-glucose + Anteisoheptadecanoyllipoteichoic acid (n=24), linked, unsubstituted → 24 UDP + Anteisoheptadecanoyllipoteichoic acid (n=24), linked, glucose substituted | cytosol | 2.4.1.52 | - | -
isotetradecanoyl-lipoteichoic acid synthesis (n=24), linked, unsubstituted | 24 CDPglycerol + Diglucosyl-1,2 diisotetradecanoylglycerol → 24 CMP + Isotetradecanoyllipoteichoic acid (n=24), linked, unsubstituted | cytosol | 2.7.8.12 | - | -
isotetradecanoyl-lipoteichoic acid synthesis (n=24), linked, glucose substituted | 24 UDP-glucose + Isotetradecanoyllipoteichoic acid (n=24), linked, unsubstituted → 24 UDP + Isotetradecanoyllipoteichoic acid (n=24), linked, glucose substituted | cytosol | 2.4.1.52 | - | -
isopentadecanoyl-lipoteichoic acid synthesis (n=24), linked, unsubstituted | 24 CDPglycerol + Diglucosyl-1,2 diisopentadecanoylglycerol → 24 CMP + Isopentadecanoyllipoteichoic acid (n=24), linked, unsubstituted | cytosol | 2.7.8.12 | - | -
isopentadecanoyl-lipoteichoic acid synthesis (n=24), linked, glucose substituted | 24 UDP-glucose + Isopentadecanoyllipoteichoic acid (n=24), linked, unsubstituted → 24 UDP + Isopentadecanoyllipoteichoic acid (n=24), linked, glucose substituted | cytosol | 2.4.1.52 | - | -
anteisopentadecanoyl-lipoteichoic acid synthesis (n=24), linked, unsubstituted | 24 CDPglycerol + Diglucosyl-1,2 dianteisopentadecanoylglycerol → 24 CMP + Anteisopentadecanoyllipoteichoic acid (n=24), linked, unsubstituted | cytosol | 2.7.8.12 | - | -
anteisopentadecanoyl-lipoteichoic acid synthesis (n=24), linked, glucose substituted | 24 UDP-glucose + Anteisopentadecanoyllipoteichoic acid (n=24), linked, unsubstituted → 24 UDP + Anteisopentadecanoyllipoteichoic acid (n=24), linked, glucose substituted | cytosol | 2.4.1.52 | - | -
isohexadecanoyl-lipoteichoic acid synthesis (n=24), linked, unsubstituted | 24 CDPglycerol + Diglucosyl-1,2 diisohexadecanoylglycerol → 24 CMP + Isohexadecanoyllipoteichoic acid (n=24), linked, unsubstituted | cytosol | 2.7.8.12 | - | -
isohexadecanoyl-lipoteichoic acid synthesis (n=24), linked, glucose substituted | 24 UDP-glucose + Isohexadecanoyllipoteichoic acid (n=24), linked, unsubstituted → 24 UDP + Isohexadecanoyllipoteichoic acid (n=24), linked, glucose substituted | cytosol | 2.4.1.52 | - | -
fatty-acid--CoA ligase (Iso-C14:0) | ATP + CoA + H+ + fa1 → PPi + AMP + Iso-C14:0 CoA | cytosol | 6.2.1.3 | - | -
fatty-acid--CoA ligase (anteiso-C15:0) | ATP + CoA + H+ + fa4 → PPi + AMP + Anteiso-C15:0 CoA | cytosol | 6.2.1.3 | - | -
fatty-acid--CoA ligase (Iso-C15:0) | ATP + CoA + H+ + fa3 → PPi + AMP + Iso-C15:0 CoA | cytosol | 6.2.1.3 | - | -
fatty-acid--CoA ligase (Iso-C16:0) | ATP + CoA + H+ + fa6 → PPi + AMP + Iso-C16:0 CoA | cytosol | 6.2.1.3 | - | -
fatty-acid--CoA ligase (anteiso-C17:0) | ATP + CoA + H+ + fa12 → PPi + AMP + Anteiso-C17:0 CoA | cytosol | 6.2.1.3 | - | -
fatty-acid--CoA ligase (Iso-C17:0) | ATP + CoA + H+ + fa11 → PPi + AMP + Iso-C17:0 CoA | cytosol | 6.2.1.3 | - | -
S-Adenosyl-L-methionine:tRNA (uracil-5-)-methyltransferase | S-Adenosyl-L-methionine + tRNA uridine → S-Adenosyl-homocysteine + H+ + tRNA containing thymine | cytosol | 2.1.1.35 | - | -
S-Adenosyl-L-methionine:tRNA (guanine-N1-)-methyltransferase | S-Adenosyl-L-methionine + tRNA guanine → S-Adenosyl-homocysteine + H+ + tRNA containing N1-methylguanine | cytosol | 2.1.1.31 | - | -
S-Adenosyl-L-methionine:tRNA (guanine-N7-)-methyltransferase | S-Adenosyl-L-methionine + tRNA guanine → S-Adenosyl-homocysteine + tRNA containing N7-methylguanine | cytosol | 2.1.1.33 | - | -
S-Adenosyl-L-methionine:tRNA (uracil-5-)-methyltransferase | S-Adenosyl-L-methionine + tRNA UpsiC → S-Adenosyl-homocysteine + H+ + tRNA TpsiC | cytosol | 2.1.1.35 | - | -
ferrochelatase | Fe2+ + Protoporphyrin ⇌ Heme + 2 H+ | cytosol | - | - | -
(3R)-3-Hydroxyacyl-CoA:NADP+ oxidoreductase | NADPH + H+ + 3-Oxodecanoyl-CoA ⇌ NADP + (R)-Hydroxydecanoyl-CoA | cytosol | 1.1.1.36 | - | -
(R)-Hydroxyacyl-CoA:NADP oxidoreductase | NADPH + H+ + 3-Oxododecanoyl-CoA ⇌ NADP + (R)-3-Hydroxydodecanoyl-CoA | cytosol | 1.1.1.36 | - | -
(3R)-3-Hydroxyacyl-CoA:NADP+ oxidoreductase | NADPH + H+ + 3-Oxotetradecanoyl-CoA ⇌ NADP + (R)-3-hydroxytetradecanoyl-coa | cytosol | 1.1.1.36 | - | -
(3R)-3-Hydroxyacyl-CoA:NADP+ oxidoreductase | NADPH + H+ + 3-Oxohexanoyl-CoA ⇌ NADP + (R)-Hydroxyhexanoyl-CoA | cytosol | 1.1.1.36 | - | -
(3R)-3-Hydroxyacyl-CoA:NADP+ oxidoreductase | NADPH + H+ + 3-Oxooctanoyl-CoA ⇌ NADP + (R)-Hydroxyoctanoyl-CoA | cytosol | 1.1.1.36 | - | -
adenine phosphoribosyltransferase | PPi + AICAR ⇌ PRPP + C04051 | cytosol | 2.4.2.7 | - | -
Gly-Cys aminopeptidase | H2O + Gly-Cys → Glycine + L-Cysteine | cytosol | 3.4.11.2 | - | -
Gly-Leu aminopeptidase | H2O + Gly-Leu → Glycine + L-Leucine | cytosol | 3.4.11.2 | - | -
Gly-Phe aminopeptidase | H2O + Gly-Phe → Glycine + L-Phenylalanine | cytosol | 3.4.11.2 | - | -
Gly-Try aminopeptidase | H2O + Gly-Tyr → Glycine + L-Tyrosine | cytosol | 3.4.11.2 | - | -
3-Hydroxybutyryl-CoA-hydratase | H2O + Crotonyl-CoA ⇌ 3-Hydroxybutyryl-CoA | cytosol | - | - | -
3-Hydroxybutyryl-CoA-reductase | NAD + 3-Hydroxybutyryl-CoA ⇌ NADH + H+ + Acetoacetyl-CoA | cytosol | - | - | -
ferredoxin-NADP reductase | NADP + H+ + ferrodoxin (reduced form 4:2) ⇌ NADPH + ferrodoxin (oxidized form 4:2) | cytosol | 1.18.1.2 | - | -
Peptidoglycan subunit synthesis | 2 Undecaprenyl-diphospho-N-acetylmuramoyl--N-acetylglucosamine-L-ala-D-glu-meso-2-6-diaminopimeloyl-D-ala-D-ala → 2 H+ + 2 Bactoprenyl diphosphate + two linked disacharide pentapeptide murein units (uncrosslinked, middle of chain) | cytosol | - | - | -
ATP:N-acetyl-D-hexosamine 1-phosphotransferase | ATP + N-Acetyl-D-hexosamine ⇌ ADP + N-Acetyl-alpha-D-hexosamine 1-phosphate | cytosol | 2.7.1.162 | - | -
[enzyme]-S-sulfanylcysteine:tRNA-uridine sulfurtransferase(ATP-hydrolysing) | ATP + tRNA uridine + C15812 ⇌ PPi + AMP + C15811 + tRNA containing s2U | cytosol | 2.8.1.4 | - | -
AMP,sulfite:(acceptor) oxidoreductase | AMP + Cytochrome c3+ + Selenite → 2 H+ + Cytochrome c2+ + Adenylylselenate | cytosol | 1.8.99.2 | - | -
AMP,sulfite:(acceptor) oxidoreductase | 2 Cytochrome c2+ + Adenylylselenate → AMP + 2 Cytochrome c3+ + Selenite | cytosol | 1.8.99.2 | - | -
ATP:[protein]-L-tyrosine O-phosphotransferase (receptor-type) | ATP + Protein tyrosine → ADP + Protein tyrosine phosphate | cytosol | 2.7.10.1, 2.7.10.2, 2.7.12.1, 2.7.12.2 | - | -
Protein-tyrosine-phosphate phosphohydrolase | H2O + Protein tyrosine phosphate → Phosphate + H+ + Protein tyrosine | cytosol | 3.1.3.48 | - | -